Pathway: Oxidative phosphorylation - Methylorubrum sp. GM97
KEGG pathway metq00190
Organism: Methylorubrum sp. GM97 (Prokaryotes > Bacteria > Alphaproteobacteria > Methylorubrum)
Projected from a reference pathway through KEGG orthologs, so not all of it need apply to this organism.
Only part of this genome's gene assignments is listed here.
Class: Metabolism > Energy metabolism

Reactions
  Succinate + Quinone => Fumarate + Hydroquinone. Quinone + Succinate <=> Hydroquinone + Fumarate (R02164, EC 1.3.5.1). Catalysed by succinate dehydrogenase flavoprotein subunit: sdhA (MSPGM_35810); succinate dehydrogenase iron-sulfur subunit: sdhB (MSPGM_35830); succinate dehydrogenase cytochrome b subunit: sdhC (MSPGM_35790).
  Ubiquinone + NADH + H+ => Ubiquinol + NAD+. Ubiquinone + NADH + H+ + 4 H+ <=> Ubiquinol + NAD+ + 4 H+ (R11945, EC 7.1.1.2). Catalysed by NADH-quinone oxidoreductase subunit A: nuoA (MSPGM_09340); NADH-quinone oxidoreductase subunit B: nuoB (MSPGM_09330); NADH-quinone oxidoreductase subunit C: nuoC2 (MSPGM_09320); NADH-quinone oxidoreductase subunit D: nuoD (MSPGM_09310); NADH-quinone oxidoreductase subunit F: nuoF_1 (MSPGM_09290); NADH-quinone oxidoreductase subunit G: nuoG (MSPGM_09280); NADH-quinone oxidoreductase subunit H: nuoH2 (MSPGM_09270); NADH-quinone oxidoreductase subunit I: nuoI1 (MSPGM_09260); NADH-quinone oxidoreductase subunit J: nuoJ (MSPGM_09250); NADH-quinone oxidoreductase subunit K: nuoK1 (MSPGM_09240); NADH-quinone oxidoreductase subunit L: nuoL (MSPGM_09230); NADH-quinone oxidoreductase subunit M: MSPGM_09220; NADH-quinone oxidoreductase subunit N: nuoN (MSPGM_09210).

Other genes on the map
  petA (MSPGM_24880): ubiquinol-cytochrome c reductase iron-sulfur subunit [K00411; EC 7.1.1.8]
  MSPGM_12850: hypothetical protein [K00424; EC 7.1.1.7]
  MSPGM_05970: ubiquinol oxidase subunit II, cyanide insensitive [K00426; EC 7.1.1.7]
  cydB (MSPGM_12840): cytochrome d ubiquinol oxidase subunit II [K00426; EC 7.1.1.7]
  ppk (MSPGM_20460): polyphosphate kinase [K00937; EC 2.7.4.1]
  atpB (MSPGM_31380): F-type H+-transporting ATPase subunit a [K02108]
  atpF1 (MSPGM_31350): F-type H+-transporting ATPase subunit b [K02109]
  atpF2 (MSPGM_31360): F-type H+-transporting ATPase subunit b [K02109]
  atpA (MSPGM_13970): F-type H+/Na+-transporting ATPase subunit alpha [K02111; EC 7.1.2.2, 7.2.2.1]
  atpD (MSPGM_13950): F-type H+/Na+-transporting ATPase subunit beta [K02112; EC 7.1.2.2, 7.2.2.1]
  atpH (MSPGM_13980): F-type H+-transporting ATPase subunit delta [K02113]
  atpC (MSPGM_13930): F-type H+-transporting ATPase subunit epsilon [K02114]
  atpG (MSPGM_13960): F-type H+-transporting ATPase subunit gamma [K02115]
  ctaA (MSPGM_15390): heme a synthase [K02259; EC 1.17.99.9]
  coxC_1 (MSPGM_01960): cytochrome c oxidase subunit III [K02276; EC 7.1.1.9]
  coxC_2 (MSPGM_32190): cytochrome c oxidase subunit III [K02276; EC 7.1.1.9]
  cyoA (MSPGM_43430): cytochrome o ubiquinol oxidase subunit II [K02297; EC 7.1.1.3]
  cyoD (MSPGM_43400): cytochrome o ubiquinol oxidase subunit IV [K02300]

Modules complete in this genome
  NADH:quinone oxidoreductase, prokaryotes (M00144)
  Succinate dehydrogenase, prokaryotes (M00149)
  Cytochrome bc1 complex respiratory unit (M00151)
  Cytochrome c oxidase, prokaryotes (M00155)
  F-type ATPase, prokaryotes and chloroplasts (M00157)
